# Glycerophospholipid metabolism - Schistosoma mansoni
KEGG pathway smm00564
Organism: Schistosoma mansoni (Eukaryotes > Animals > other Protostomes > Flatworms)
Projected from a reference pathway through KEGG orthologs, so not all of it need apply to this organism.
Class: Metabolism > Lipid metabolism

[Phosphatidylethanolamine (PE) biosynthesis, ethanolamine => PE (module M00092, complete in this genome)]
(1) Ethanolamine => Ethanolamine phosphate. ATP + Ethanolamine <=> ADP + Ethanolamine phosphate (R01468, EC 2.7.1.82). Catalysed by ethanolamine kinase: Smp_015050; choline/ethanolamine kinase: Smp_132570.
(2) Ethanolamine phosphate => CDP-ethanolamine. CTP + Ethanolamine phosphate <=> Diphosphate + CDP-ethanolamine (R02038, EC 2.7.7.14). Catalysed by ethanolamine-phosphate cytidylyltransferase: Smp_158130.
(3) CDP-ethanolamine => Phosphatidylethanolamine. CDP-ethanolamine + 1,2-Diacyl-sn-glycerol <=> CMP + Phosphatidylethanolamine (R02057, EC 2.7.8.1). Catalysed by ethanolaminephosphotransferase: Smp_071020, Smp_084320, Smp_135260.

[Phosphatidylcholine (PC) biosynthesis, choline => PC (module M00090, partly present)]
(1) Choline => Choline phosphate. ATP + Choline <=> ADP + Choline phosphate (R01021, EC 2.7.1.32). Catalysed by choline/ethanolamine kinase: Smp_132570.
(2) Choline phosphate => CDP-choline. CTP + Choline phosphate <=> Diphosphate + CDP-choline (R01890, EC 2.7.7.15). Catalysed by choline-phosphate cytidylyltransferase: Smp_124730.
(3) CDP-choline => Phosphatidylcholine. Reaction R01321. No gene is listed for this step.

[Phosphatidylethanolamine (PE) biosynthesis, PA => PS => PE (module M00093, partly present)]
(1) Phosphatidate => CDP-diacylglycerol. CTP + Phosphatidate <=> Diphosphate + CDP-diacylglycerol (R01799, EC 2.7.7.41). Catalysed by phosphatidate cytidylyltransferase: Smp_144030.
(2) CDP-diacylglycerol => Phosphatidylserine. Reaction R01800. No gene is listed for this step.
(3) Phosphatidylserine => Phosphatidylethanolamine. Phosphatidylserine <=> Phosphatidylethanolamine + CO2 (R02055, EC 4.1.1.65). Catalysed by phosphatidylserine decarboxylase: Smp_021830.

[Further reactions]
- Choline => Acetylcholine. Acetyl-CoA + Choline <=> CoA + Acetylcholine (R01023, EC 2.3.1.6). Catalysed by choline O-acetyltransferase: Smp_146910.
- Phosphatidylcholine => Phosphatidate. Phosphatidylcholine + H2O <=> Phosphatidate + Choline (R01310, EC 3.1.4.4). Catalysed by phospholipase D1/2: Smp_151420; phospholipase D3/4: Smp_160830.
- Phosphatidate => 1,2-Diacyl-sn-glycerol. Phosphatidate + H2O <=> 1,2-Diacyl-sn-glycerol + Orthophosphate (R02239, EC 3.1.3.4). Catalysed by phospholipid phosphatase: Smp_171720, Smp_085240.1; phosphatidate phosphatase LPIN: Smp_147940.1, Smp_149160.
- 1,2-Diacyl-sn-glycerol => Phosphatidate. ATP + 1,2-Diacyl-sn-glycerol <=> ADP + Phosphatidate (R02240, EC 2.7.1.107). Catalysed by diacylglycerol kinase (ATP): Smp_036180, Smp_131190, Smp_163080.
- Phosphatidylcholine => 1-Acyl-sn-glycero-3-phosphocholine. Phosphatidylcholine + H2O <=> 1-Acyl-sn-glycero-3-phosphocholine + Fatty acid (R01315, EC 3.1.1.4). Catalysed by calcium-independent phospholipase A2: Smp_133290.
- 1-Acyl-sn-glycero-3-phosphocholine => Phosphatidylcholine. Acyl-CoA + 1-Acyl-sn-glycero-3-phosphocholine <=> CoA + Phosphatidylcholine (R01318, EC 2.3.1.23). Catalysed by lysophosphatidylcholine acyltransferase / lyso-PAF acetyltransferase: Smp_132850.1; lysophospholipid acyltransferase 5: Smp_169040.
- Phosphatidylcholine => 1-Acyl-sn-glycero-3-phosphocholine. Phosphatidylcholine + Sterol <=> 1-Acyl-sn-glycero-3-phosphocholine + Steryl ester (R02114, EC 2.3.1.43). Catalysed by lecithin-cholesterol acyltransferase: Smp_160880.
- 1-Acyl-sn-glycero-3-phosphocholine => sn-Glycero-3-phosphocholine. 1-Acyl-sn-glycero-3-phosphocholine + H2O <=> sn-Glycero-3-phosphocholine + Fatty acid (R02746, EC 3.1.1.5). Catalysed by lysophospholipase I: Smp_025160.1; lysophospholipase III: Smp_166500.1, Smp_166530.1, Smp_031190, Smp_031180; lysophospholipid hydrolase: Smp_171820.1.
- sn-Glycero-3-phosphocholine => sn-Glycerol 3-phosphate + Choline. sn-Glycero-3-phosphocholine + H2O <=> Choline + sn-Glycerol 3-phosphate (R01030, EC 3.1.4.2). Catalysed by glycerophosphocholine phosphodiesterase GPCPD1: Smp_054800, Smp_162910.
- sn-Glycerol 3-phosphate <=> Glycerone phosphate. sn-Glycerol 3-phosphate + NAD+ <=> Glycerone phosphate + NADH + H+ (R00842, EC 1.1.1.8). Catalysed by glycerol-3-phosphate dehydrogenase (NAD+): Smp_169570, Smp_168310.1, Smp_030500.1.
- 1-Acyl-sn-glycerol 3-phosphate => Phosphatidate. Phosphatidate + CoA <=> 1-Acyl-sn-glycerol 3-phosphate + Acyl-CoA (R02241, EC 2.3.1.51). Catalysed by lysophosphatidate acyltransferase: Smp_000070; lysocardiolipin and lysophospholipid acyltransferase: Smp_095580; lysophospholipid acyltransferase 1/2: Smp_173790, Smp_079860.1; lysophosphatidiate acyltransferase: Smp_028490.
- sn-Glycerol 3-phosphate <=> Glycerone phosphate. sn-Glycerol 3-phosphate + FAD <=> Glycerone phosphate + FADH2 (R00848, EC 1.1.5.3). Catalysed by glycerol-3-phosphate dehydrogenase: Smp_121990.
- sn-Glycerol 3-phosphate => 1-Acyl-sn-glycerol 3-phosphate. sn-Glycerol 3-phosphate + Acyl-CoA <=> 1-Acyl-sn-glycerol 3-phosphate + CoA (R00851, EC 2.3.1.15). Catalysed by glycerol-3-phosphate O-acyltransferase 3/4: Smp_145060.
- Phosphatidylcholine => Phosphatidylserine. Phosphatidylcholine + L-Serine <=> Phosphatidylserine + Choline (R07377). Catalysed by phosphatidylserine synthase 1: Smp_127890.
- 2-Acyl-sn-glycero-3-phosphocholine => sn-Glycero-3-phosphocholine. 2-Acyl-sn-glycero-3-phosphocholine + H2O <=> sn-Glycero-3-phosphocholine + Fatty acid (R02747, EC 3.1.1.5). Catalysed by lysophospholipid hydrolase: Smp_171820.1.
- Phosphatidylethanolamine => Phosphatidate. Phosphatidylethanolamine + H2O <=> Ethanolamine + Phosphatidate (R02051, EC 3.1.4.4). Catalysed by phospholipase D1/2: Smp_151420; phospholipase D3/4: Smp_160830.
- Phosphatidylethanolamine => 1-Acyl-sn-glycero-3-phosphoethanolamine. Phosphatidylethanolamine + H2O <=> 1-Acyl-sn-glycero-3-phosphoethanolamine + Fatty acid (R02053, EC 3.1.1.4). Catalysed by calcium-independent phospholipase A2: Smp_133290.
- 1-Acyl-sn-glycero-3-phosphoethanolamine => sn-Glycero-3-phosphoethanolamine. 1-Acyl-sn-glycero-3-phosphoethanolamine + H2O <=> Fatty acid + sn-Glycero-3-phosphoethanolamine (R03416, EC 3.1.1.5). Catalysed by lysophospholipase I: Smp_025160.1; lysophospholipid hydrolase: Smp_171820.1.
- sn-Glycero-3-phosphoethanolamine => Ethanolamine + sn-Glycerol 3-phosphate. sn-Glycero-3-phosphoethanolamine + H2O <=> Ethanolamine + sn-Glycerol 3-phosphate (R01470, EC 3.1.4.2). Catalysed by glycerophosphocholine phosphodiesterase GPCPD1: Smp_054800, Smp_162910.
- 1-Acyl-sn-glycero-3-phosphoethanolamine => Phosphatidylethanolamine. Phosphatidylethanolamine + CoA <=> 1-Acyl-sn-glycero-3-phosphoethanolamine + Acyl-CoA (R04480, EC 2.3.1.23). Catalysed by lysophospholipid acyltransferase 5: Smp_169040; lysophospholipid acyltransferase 1/2: Smp_173790, Smp_079860.1.
- 2-Acyl-sn-glycero-3-phosphoethanolamine => sn-Glycero-3-phosphoethanolamine. 2-Acyl-sn-glycero-3-phosphoethanolamine + H2O <=> Fatty acid + sn-Glycero-3-phosphoethanolamine (R03417, EC 3.1.1.5). Catalysed by lysophospholipid hydrolase: Smp_171820.1.
- Phosphatidylethanolamine => Phosphatidylserine. Phosphatidylethanolamine + L-Serine <=> Phosphatidylserine + Ethanolamine (R07376, EC 2.7.8.29). Catalysed by phosphatidylserine synthase 2: Smp_125780.
- CDP-diacylglycerol => Phosphatidylglycerophosphate. CDP-diacylglycerol + sn-Glycerol 3-phosphate <=> CMP + Phosphatidylglycerophosphate (R01801, EC 2.7.8.5). Catalysed by CDP-diacylglycerol---glycerol-3-phosphate 3-phosphatidyltransferase: Smp_090820.
- CDP-diacylglycerol + Phosphatidylglycerol => Cardiolipin. Phosphatidylglycerol + CDP-diacylglycerol <=> Cardiolipin + CMP (R02030, EC 2.7.8.41). Catalysed by cardiolipin synthase (CMP-forming): Smp_033210.
- Monolysocardiolipin => Cardiolipin. Acyl-CoA + Monolysocardiolipin <=> CoA + Cardiolipin (R09037, EC 2.3.1.-). Catalysed by monolysocardiolipin acyltransferase: Smp_065160; lysocardiolipin and lysophospholipid acyltransferase: Smp_095580.
- CDP-diacylglycerol => 1-Phosphatidyl-D-myo-inositol. CDP-diacylglycerol + myo-Inositol <=> CMP + 1-Phosphatidyl-D-myo-inositol (R01802, EC 2.7.8.11). Catalysed by CDP-diacylglycerol--inositol 3-phosphatidyltransferase: Smp_132640.
- 1-Acylglycerophosphoinositol => 1-Phosphatidyl-D-myo-inositol. Acyl-CoA + 1-Acylglycerophosphoinositol <=> CoA + 1-Phosphatidyl-D-myo-inositol (R09034, EC 2.3.1.-). Catalysed by lysocardiolipin and lysophospholipid acyltransferase: Smp_095580; lysophospholipid acyltransferase 7: Smp_157930.
- 1-Acyl-sn-glycero-3-phosphoserine => Phosphatidylserine. Acyl-CoA + 1-Acyl-sn-glycero-3-phosphoserine <=> CoA + Phosphatidylserine (R09035, EC 2.3.1.-). Catalysed by lysophospholipid acyltransferase 5: Smp_169040; lysophospholipid acyltransferase 1/2: Smp_173790, Smp_079860.1.
- 1-Acyl-sn-glycero-3-phosphoglycerol => Phosphatidylglycerol. Acyl-CoA + 1-Acyl-sn-glycero-3-phosphoglycerol <=> CoA + Phosphatidylglycerol (R09036, EC 2.3.1.-). Catalysed by lysophosphatidylcholine acyltransferase / lyso-PAF acetyltransferase: Smp_132850.1; lysocardiolipin and lysophospholipid acyltransferase: Smp_095580.

[Compounds on the reference map, across all species]
Acyl-CoA; L-Serine; Acetaldehyde; sn-Glycerol 3-phosphate; Glycerone phosphate; Choline; Phosphatidylcholine; Ethanolamine; CDP-diacylglycerol; CDP-choline; Phosphatidylglycerol; Ethanolamine phosphate; Phosphatidylethanolamine; Phosphatidate; CDP-glycerol; CDP-ethanolamine; Choline phosphate; sn-Glycerol 1-phosphate; 1,2-Diacyl-sn-glycerol; sn-Glycero-3-phosphocholine; 1-Acyl-sn-glycerol 3-phosphate; 1-Phosphatidyl-D-myo-inositol; N-Methylethanolamine phosphate; sn-Glycero-3-phosphoethanolamine; Phosphatidyl-N-methylethanolamine; Acetylcholine; Phosphatidylserine; Acylglycerone phosphate; 1-Acylglycerophosphoinositol; L-Serine-phosphoethanolamine; Phosphatidylglycerophosphate; 2-Acyl-sn-glycerol 3-phosphate; 1-Acyl-sn-glycero-3-phosphocholine; 2-Acyl-sn-glycero-3-phosphocholine; Phosphatidyl-N-dimethylethanolamine; 1-Acyl-sn-glycero-3-phosphoethanolamine; 3-(O-Geranylgeranyl)-sn-glycerol 1-phosphate; 2,3-Bis-(O-geranylgeranyl)-sn-glycerol 1-phosphate; 2-Acyl-sn-glycero-3-phosphoethanolamine; 2-Acyl-sn-glycero-3-phosphoserine; Aminoacyl-phosphatidylglycerol; Cardiolipin; Triethanolamine; Diethanolamine; Phosphodimethylethanolamine; CDP-2,3-bis-(O-geranylgeranyl)-sn-glycerol; 1-Acyl-sn-glycero-3-phosphoserine; 1-Acyl-sn-glycero-3-phosphoglycerol; Monolysocardiolipin; Diacylglycerylhomoserine; Diacylglyceryl-N,N,N-trimethylhomoserine; 2,3-Bis-(O-geranylgeranyl)-sn-glycero-1-phospho-L-serine; 2,3-Bis-(O-phytanyl)-sn-glycerol 1-phosphate; Heptaprenylglyceryl phosphate; Heptaprenylglycerol; Diacetylheptaprenylglycerol

[Modules complete in this genome]
- Phosphatidylethanolamine (PE) biosynthesis, ethanolamine => PE (M00092)

[Related pathways]
- Glycolysis / Gluconeogenesis; Glycine, serine and threonine metabolism; Glycerolipid metabolism; Inositol phosphate metabolism; Glycosylphosphatidylinositol (GPI)-anchor biosynthesis; Ether lipid metabolism; Pyruvate metabolism
